Organism: Rhodotorula taiwanensis. Proteins placed by automatic annotation (unreviewed entries).

Sub-pathway: S-methyl-5-thio-alpha-D-ribose 1-phosphate from S-methyl-5'-thioadenosine (phosphorylase route)
Step 1 of 1: S-methyl-5'-thioadenosine phosphorylase (EC 2.4.2.28). Genes: BMF94_2784 (A0A2S5BB36)
  S-methyl-5'-thioadenosine + phosphate = 5-(methylsulfanyl)-alpha-D-ribose 1-phosphate + adenine [RHEA:11852]

Sub-pathway: L-methionine from S-methyl-5-thio-alpha-D-ribose 1-phosphate
Step 2 of 6: methylthioribulose 1-phosphate dehydratase (EC 4.2.1.109). Genes: MDE1 (BMF94_0074, A0A2S5BJ86)
  5-(methylsulfanyl)-D-ribulose 1-phosphate = 5-methylsulfanyl-2,3-dioxopentyl phosphate + H2O [RHEA:15549]
Step 5 of 6: acireductone dioxygenase (Ni(2+)-requiring) (EC 1.13.11.53); acireductone dioxygenase (Fe(2+)-requiring) (EC 1.13.11.54). Genes: ADI1 (BMF94_5876, A0A2S5B2W5)
  1,2-dihydroxy-5-(methylsulfanyl)pent-1-en-3-one + O2 = 3-(methylsulfanyl)propanoate + CO + formate + 2 H(+) [RHEA:14161]
  1,2-dihydroxy-5-(methylsulfanyl)pent-1-en-3-one + O2 = 4-methylsulfanyl-2-oxobutanoate + formate + 2 H(+) [RHEA:24504]

Pathway: L-methionine biosynthesis via salvage pathway (amino-acid biosynthesis) in Rhodotorula taiwanensis.
